CTP biosynthesis via de novo pathway in Megasphaera hutchinsoni

Class: Pyrimidine metabolism. Proteins placed by automatic annotation (unreviewed entries).

Sub-pathway: UDP from UMP (UMPK route)
Step 1 of 1: UMP kinase (EC 2.7.4.22). Genes: pyrH (HMPREF3182_01166, A0A134CEV9)
  UMP + ATP = UDP + ADP [RHEA:24400]

Sub-pathway: CTP from UDP
Step 2 of 2: CTP synthase (glutamine hydrolyzing) (EC 6.3.4.2). Genes: pyrG (HMPREF3182_00111, A0A134CLW4)
  UTP + L-glutamine + ATP + H2O = CTP + L-glutamate + ADP + phosphate + 2 H(+) [RHEA:26426]
  UTP + NH4(+) + ATP = CTP + ADP + phosphate + 2 H(+) [RHEA:16597]
  L-glutamine + H2O = L-glutamate + NH4(+) [RHEA:15889]
